Isomerases: intramolecular oxidoreductases (EC 5.3) in the metabolic network seed_Seed269797_3 of Methanosarcina barkeri MS

- Isopentenyl-diphosphate delta3-delta2-isomerase (rxn00830): dimethylallyl diphosphate <=> isopentenyl diphosphate [cytoplasm]. Genes: peg.1402. EC 5.3.3.2
- N-(5-Phospho-beta-D-ribosyl)anthranilate ketol-isomerase (rxn02508): 1-(2-carboxyphenylamino)-1-deoxy-D-ribulose 5-phosphate <=> N-(5-phospho-beta-D-ribosyl)anthranilate [cytoplasm]. Genes: peg.2944. EC 5.3.1.24
- N-(5'-Phospho-D-ribosylformimino)-5-amino-1- (5''-phospho-D-ribosyl)-4-imidazolecarboxamide ketol-isomerase (rxn03175): 1-(5-phospho-beta-D-ribosyl)-5-[(5-phospho-beta-D-ribosylamino)methylideneamino]imidazole-4-carboxamide <=> 5-[(5-phospho-1-deoxy-D-ribulos-1-ylimino)methylamino]-1-(5-phospho-beta-D-ribosyl)imidazole-4-carboxamide [cytoplasm]. Genes: peg.1317. EC 5.3.1.16
- D-arabino-hex-3-ulose-6-phosphate isomerase (rxn03644): beta-D-fructose 6-phosphate <=> D-arabino-hex-3-ulose 6-phosphate [cytoplasm]. Genes: peg.3100. EC 5.3.1.27
- D-glycero-beta-D-manno-heptose-7-phosphate aldose-ketose-isomerase (rxn03917): D-glycero-beta-D-manno-heptose 7-phosphate <=> D-sedoheptulose 7-phosphate [cytoplasm]. EC 5.3.1.28
- 5-Methylthio-5-deoxy-D-ribose-1-phosphate ketol-isomerase (rxn03057): 5-(methylsulfanyl)-alpha-D-ribose 1-phosphate <=> 5-(methylsulfanyl)-D-ribulose 1-phosphate [cytoplasm]. Genes: peg.1052. EC 5.3.1.23
- D-ribose-5-phosphate aldose-ketose-isomerase (rxn00777): alpha-D-ribofuranose 5-phosphate <=> D-ribulose 5-phosphate + 2 H(+) [cytoplasm]. Genes: peg.3245. EC 5.3.1.6
- alpha-D-Glucose 6-phosphate ketol-isomerase (rxn01977): beta-D-glucose 6-phosphate <=> D-glucose 6-phosphate [cytoplasm]. Genes: peg.2414. EC 5.3.1.9
- beta-D-Glucose 6-phosphate ketol-isomerase (rxn02380): beta-D-glucose 6-phosphate <=> beta-D-fructose 6-phosphate [cytoplasm]. Genes: peg.2414. EC 5.3.1.9
- D-glucose-6-phosphate aldose-ketose-isomerase (rxn00558): beta-D-fructose 6-phosphate <=> D-glucose 6-phosphate [cytoplasm]. Genes: peg.2414. EC 5.3.1.9
- D-arabinose-5-phosphate aldose-ketose-isomerase (rxn01117): D-arabinose 5-phosphate <=> D-ribulose 5-phosphate [cytoplasm]. EC 5.3.1.13
- D-glyceraldehyde-3-phosphate aldose-ketose-isomerase (rxn00747): D-glyceraldehyde 3-phosphate <=> dihydroxyacetone phosphate [cytoplasm]. Genes: peg.949. EC 5.3.1.1
